D-xylose degradation in Coccidioides immitis RS

Class: Carbohydrate metabolism. Proteins placed by automatic annotation (unreviewed entries).

Member: D-xylose reductase (NADPH) (EC 1.1.1.431); D-xylose reductase [NAD(P)H] (EC 1.1.1.307); D-xylose reductase (NADH) (EC 1.1.1.430). Genes: CIMG_04915 (J3KEH3)
  xylitol + NADP(+) = D-xylose + NADPH + H(+) [RHEA:27445]
  xylitol + NAD(+) = D-xylose + NADH + H(+) [RHEA:27441]
